MapMan bin: External stimuli response > light > UV-B light > transcriptional regulator (HY5)
Species: Saccharum spontaneum
Database: MapMan bin assignment (PLAZA 5.0)
Identifier: 26.1.3.2
Parent bin: External stimuli response > light > UV-B light

Genes assigned to this bin (7):
Sspon.03G0013820-1A Sspon.03G0013820-2B Sspon.03G0013820-3C Sspon.04G0027810-1B Sspon.04G0027810-2C Sspon.08G0020120-1B Sspon.08G0020120-2C
